# Amino sugar and nucleotide sugar metabolism - Gordonia polyisoprenivorans
KEGG pathway gpo00520
Organism: Gordonia polyisoprenivorans (Prokaryotes > Bacteria > Actinomycetota > Gordonia)
Genes are placed on KEGG's reference pathway by orthology. The organism may not use every step.
Class: Metabolism > Glycan biosynthesis and metabolism

UDP-MurNAc biosynthesis, Fru-6P => UDP-MurNAc (module M00995, complete in this genome):
(1) D-Fructose 6-phosphate => D-Glucosamine 6-phosphate. L-Glutamine + D-Fructose 6-phosphate <=> L-Glutamate + D-Glucosamine 6-phosphate (R00768, EC 2.6.1.16). Catalysed by glutamine---fructose-6-phosphate transaminase (isomerizing): glmS1 (GPOL_c02480), glmS2 (GPOL_c15880).
(2) D-Glucosamine 6-phosphate <=> alpha-D-Glucosamine 1-phosphate. alpha-D-Glucosamine 1-phosphate <=> D-Glucosamine 6-phosphate (R02060, EC 5.4.2.10). Catalysed by phosphoglucosamine mutase: glmM (GPOL_c15820).
(3) alpha-D-Glucosamine 1-phosphate => N-Acetyl-alpha-D-glucosamine 1-phosphate. Acetyl-CoA + alpha-D-Glucosamine 1-phosphate <=> CoA + N-Acetyl-alpha-D-glucosamine 1-phosphate (R05332, EC 2.3.1.157). Catalysed by bifunctional UDP-N-acetylglucosamine pyrophosphorylase / glucosamine-1-phosphate N-acetyltransferase: glmU (GPOL_c13740).
(4) N-Acetyl-alpha-D-glucosamine 1-phosphate => UDP-N-acetyl-alpha-D-glucosamine. UTP + N-Acetyl-alpha-D-glucosamine 1-phosphate <=> Diphosphate + UDP-N-acetyl-alpha-D-glucosamine (R00416, EC 2.7.7.23). Catalysed by bifunctional UDP-N-acetylglucosamine pyrophosphorylase / glucosamine-1-phosphate N-acetyltransferase: glmU.
(5) UDP-N-acetyl-alpha-D-glucosamine => UDP-N-acetyl-3-(1-carboxyvinyl)-D-glucosamine. Phosphoenolpyruvate + UDP-N-acetyl-alpha-D-glucosamine <=> UDP-N-acetyl-3-(1-carboxyvinyl)-D-glucosamine + Orthophosphate (R00660, EC 2.5.1.7). Catalysed by UDP-N-acetylglucosamine 1-carboxyvinyltransferase: murA (GPOL_c18140).
(6) UDP-N-acetyl-3-(1-carboxyvinyl)-D-glucosamine => UDP-N-acetylmuramate. UDP-N-acetylmuramate + NAD+ <=> UDP-N-acetyl-3-(1-carboxyvinyl)-D-glucosamine + NADH + H+ (R03191, EC 1.3.1.98). Catalysed by UDP-N-acetylmuramate dehydrogenase: murB (GPOL_c09620). Alternatively: UDP-N-acetylmuramate + NADP+ <=> UDP-N-acetyl-3-(1-carboxyvinyl)-D-glucosamine + NADPH + H+ (R03192, EC 1.3.1.98). Catalysed by UDP-N-acetylmuramate dehydrogenase: murB.

UDP-Glc biosynthesis, Glc => UDP-Glc (module M00549, complete in this genome):
(1) alpha-D-Glucose => alpha-D-Glucose 6-phosphate. ATP + alpha-D-Glucose <=> ADP + alpha-D-Glucose 6-phosphate (R01786, EC 2.7.1.2). Catalysed by glucokinase: glkA (GPOL_c27990). Alternatively: Polyphosphate + alpha-D-Glucose <=> Polyphosphate + alpha-D-Glucose 6-phosphate (R02189, EC 2.7.1.63). Catalysed by polyphosphate glucokinase: ppgK (GPOL_c21420).
(2) alpha-D-Glucose 6-phosphate <=> D-Glucose 1-phosphate. D-Glucose 1-phosphate <=> alpha-D-Glucose 6-phosphate (R00959, EC 5.4.2.2). Catalysed by phosphoglucomutase: pgm (GPOL_c32500).
(3) D-Glucose 1-phosphate <=> UDP-glucose. UTP + D-Glucose 1-phosphate <=> Diphosphate + UDP-glucose (R00289, EC 2.7.7.9). Catalysed by UTP--glucose-1-phosphate uridylyltransferase: GPOL_c12500.

GDP-Man biosynthesis, Fru-6P => GDP-Man (module M01000, complete in this genome):
(1) D-Fructose 6-phosphate <=> D-Mannose 6-phosphate. D-Mannose 6-phosphate <=> D-Fructose 6-phosphate (R00772, EC 5.3.1.8). Catalysed by mannose-6-phosphate isomerase: manA (GPOL_c30940).
(2) D-Mannose 6-phosphate <=> D-Mannose 1-phosphate (R01818, EC 5.4.2.8). Catalysed by phosphomannomutase: GPOL_c33410.
(3) D-Mannose 1-phosphate <=> GDP-mannose. GTP + D-Mannose 1-phosphate <=> Diphosphate + GDP-mannose (R00885, EC 2.7.7.13). Catalysed by mannose-1-phosphate guanylyltransferase: GPOL_c17450.

UDP-Gal biosynthesis, Gal => UDP-Gal (module M00554, complete in this genome):
(1) alpha-D-Galactose => alpha-D-Galactose 1-phosphate. ATP + alpha-D-Galactose <=> ADP + alpha-D-Galactose 1-phosphate (R01092, EC 2.7.1.6). Catalysed by galactokinase: galK (GPOL_c32430).
(2) alpha-D-Galactose 1-phosphate <=> UDP-alpha-D-galactose. UDP-glucose + alpha-D-Galactose 1-phosphate <=> D-Glucose 1-phosphate + UDP-alpha-D-galactose (R00955, EC 2.7.7.12). Catalysed by UDPglucose--hexose-1-phosphate uridylyltransferase: galT (GPOL_c32440).

UDP-Galf biosynthesis, UDP-Glc => UDP-Galf (module M01004, complete in this genome):
(1) UDP-glucose <=> UDP-alpha-D-galactose (R00291, EC 5.1.3.2). Catalysed by UDP-glucose 4-epimerase: galE (GPOL_c07880), GPOL_c10390.
(2) UDP-alpha-D-galactose <=> UDP-alpha-D-galactofuranose (R00505, EC 5.4.99.9). Catalysed by UDP-galactopyranose mutase: glf (GPOL_c04070).

Further reactions:
* UDP-glucose => UDP-glucuronate. UDP-glucose + H2O + 2 NAD+ <=> UDP-glucuronate + 2 NADH + 2 H+ (R00286, EC 1.1.1.22). Catalysed by UDPglucose 6-dehydrogenase: ugd1 (GPOL_c11130), ugd2 (GPOL_c46360).
* N-Acetyl-D-glucosamine 6-phosphate => D-Glucosamine 6-phosphate. N-Acetyl-D-glucosamine 6-phosphate + H2O <=> D-Glucosamine 6-phosphate + Acetate (R02059, EC 3.5.1.25). Catalysed by N-acetylglucosamine-6-phosphate deacetylase: nagA (GPOL_c02490).
* Chitobiose => N-Acetyl-D-glucosamine. Chitobiose + H2O <=> 2 N-Acetyl-D-glucosamine (R00022, EC 3.2.1.52). Catalysed by beta-N-acetylhexosaminidase: GPOL_c05880.
* alpha-D-Glucose 6-phosphate <=> beta-D-Fructose 6-phosphate (R02740, EC 5.3.1.9). Catalysed by glucose-6-phosphate isomerase: pgi (GPOL_c38430).
* alpha-D-Glucose 6-phosphate <=> D-Fructose 6-phosphate (R13199, EC 5.3.1.9). Catalysed by glucose-6-phosphate isomerase: pgi.
* D-Glucose 1-phosphate <=> ADP-glucose. ATP + D-Glucose 1-phosphate <=> Diphosphate + ADP-glucose (R00948, EC 2.7.7.27). Catalysed by glucose-1-phosphate adenylyltransferase: glgC (GPOL_c31010).
* D-Glucose 1-phosphate <=> CDP-glucose. CTP + D-Glucose 1-phosphate <=> Diphosphate + CDP-glucose (R00956, EC 2.7.7.33). Catalysed by glucose-1-phosphate cytidylyltransferase: GPOL_c11450.
* D-Glucose 1-phosphate => dTDP-glucose. dTTP + D-Glucose 1-phosphate <=> Diphosphate + dTDP-glucose (R02328, EC 2.7.7.24). Catalysed by glucose-1-phosphate thymidylyltransferase: rmlA1 (GPOL_c07900), rmlA2 (GPOL_c11110).
* UDP-L-arabinose <=> UDP-L-arabinofuranose (R09009, EC 5.4.99.9). Catalysed by UDP-galactopyranose mutase: glf.
* D-Fructose => D-Fructose 6-phosphate. ATP + D-Fructose <=> ADP + D-Fructose 6-phosphate (R00760, EC 2.7.1.4). Catalysed by fructokinase: GPOL_c39240.

Modules complete in this genome:
* UDP-Glc biosynthesis, Glc => UDP-Glc (M00549)
* UDP-Gal biosynthesis, Gal => UDP-Gal (M00554)
* UDP-GlcNAc biosynthesis, prokaryotes, Fru-6P => UDP-GlcNAc (M00909)
* UDP-MurNAc biosynthesis, Fru-6P => UDP-MurNAc (M00995)
* UDP-Galf biosynthesis, UDP-Glc => UDP-Galf (M01004)
* GDP-Man biosynthesis, Fru-6P => GDP-Man (M01000)
